One subsystem of KBase model GCF_000316685.1, a genome-scale metabolic model of Synechococcus sp. PCC 6312: 12 reactions and 12 genes.
The model file names no subsystems; reactions are grouped by the subsystem or pathway that their identifiers have in BiGG, VMH, KEGG or MetaCyc, so a group may be only a fragment of its pathway.

reaction | equation | compartment | EC | gene rule | PMID
ATP:2-dehydro-3-deoxy-D-gluconate 6-phosphotransferase | ATP + 2-keto-3-deoxygluconate <-> ADP + H+ + 2-Keto-3-deoxy-6-phosphogluconate | cytosol | 2.7.1.178, 2.7.1.45 | SYN6312_RS06880 | -
2-dehydro-3-deoxy-D-gluconate-6-phosphate D-glyceraldehyde-3-phosphate-lyase | 2-Keto-3-deoxy-6-phosphogluconate <-> Pyruvate + Glyceraldehyde3-phosphate | cytosol | 4.1.2.-, 4.1.2.14 | SYN6312_RS12470 | -
sedoheptulose-7-phosphate:D-glyceraldehyde-3-phosphate glyceronetransferase | Glyceraldehyde3-phosphate + Sedoheptulose7-phosphate <-> D-fructose-6-phosphate + D-Erythrose4-phosphate | cytosol | 2.2.1.2 | SYN6312_RS10095 | -
2-deoxy-D-ribose-5-phosphate acetaldehyde-lyase (D-glyceraldehyde-3-phosphate-forming) | deoxyribose-5-phosphate <-> Acetaldehyde + Glyceraldehyde3-phosphate | cytosol | 4.1.2.4 | SYN6312_RS19240 | -
Sedoheptulose-7-phosphate:D-glyceraldehyde-3-phosphate glycolaldehyde transferase | Glyceraldehyde3-phosphate + Sedoheptulose7-phosphate <-> ribose-5-phosphate + D-Xylulose5-phosphate | cytosol | 2.2.1.1 | SYN6312_RS14295 | -
D-ribose-5-phosphate aldose-ketose-isomerase | ribose-5-phosphate <-> D-Ribulose5-phosphate | cytosol | 5.3.1.6 | SYN6312_RS17105 | -
D-Ribulose-5-phosphate 3-epimerase | D-Ribulose5-phosphate <-> D-Xylulose5-phosphate | cytosol | 5.1.3.1 | SYN6312_RS17025 | -
D-Xylulose 5-phosphate D-glyceraldehyde-3-phosphate-lyase (adding phosphate; acetyl-phosphate-forming) | Phosphate + D-Xylulose5-phosphate -> H2O + Glyceraldehyde3-phosphate + Acetylphosphate | cytosol | 4.1.2.22, 4.1.2.9 | SYN6312_RS07995 | -
ATP:D-ribose-5-phosphate diphosphotransferase | ATP + ribose-5-phosphate <-> AMP + H+ + PRPP | cytosol | 2.7.6.1 | SYN6312_RS14635 | -
beta-D-Glucose-6-phosphate:NADP+ 1-oxoreductase | NADP + beta-D-Glucose 6-phosphate <-> NADPH + H+ + 6-phospho-D-glucono-1-5-lactone | cytosol | 1.1.1.49 | SYN6312_RS13995 | -
6-Phospho-D-glucono-1,5-lactone lactonohydrolase | H2O + 6-phospho-D-glucono-1-5-lactone -> H+ + 6-Phospho-D-gluconate | cytosol | 3.1.1.31 | SYN6312_RS10310 | -
6-Phospho-D-gluconate:NADP+ 2-oxidoreductase (decarboxylating) | NADP + 6-Phospho-D-gluconate -> NADPH + CO2 + D-Ribulose5-phosphate | cytosol | 1.1.1.351, 1.1.1.44 | SYN6312_RS05865 | -

Genes: SYN6312_RS12470, SYN6312_RS17105, SYN6312_RS06880, SYN6312_RS17025, SYN6312_RS10310, SYN6312_RS10095, SYN6312_RS19240, SYN6312_RS14635, SYN6312_RS05865, SYN6312_RS07995, SYN6312_RS14295, SYN6312_RS13995

Subsystem: Pentose phosphate pathway